Organism: Candida albicans SC5314. Proteins placed by automatic annotation (unreviewed entries).

Member: 2-methoxy-6-polyprenyl-1,4-benzoquinol methylase (EC 2.1.1.201). Genes: COQ5 (CAALFM_C205470WA, Q59ZE2)
  a 2-methoxy-6-(all-trans-polyprenyl)benzene-1,4-diol + S-adenosyl-L-methionine = a 5-methoxy-2-methyl-3-(all-trans-polyprenyl)benzene-1,4-diol + S-adenosyl-L-homocysteine + H(+) [RHEA:28286]
Member: 3-demethylubiquinol 3-O-methyltransferase (EC 2.1.1.64); polyprenyldihydroxybenzoate methyltransferase (EC 2.1.1.114). Genes: COQ3 (CAALFM_C601840CA, Q5A4P2)
  a 3-demethylubiquinol + S-adenosyl-L-methionine = a ubiquinol + S-adenosyl-L-homocysteine + H(+) [RHEA:44380]
  a 3-demethylubiquinone + S-adenosyl-L-methionine = a ubiquinone + S-adenosyl-L-homocysteine [RHEA:81215]
  a 3,4-dihydroxy-5-(all-trans-polyprenyl)benzoate + S-adenosyl-L-methionine = a 4-hydroxy-3-methoxy-5-(all-trans-polyprenyl)benzoate + S-adenosyl-L-homocysteine + H(+) [RHEA:44452]
Member: 4-hydroxybenzoate polyprenyltransferase (EC 2.5.1.39). Genes: COQ2 (CAALFM_CR10600CA, A0A1D8PU83)
  an all-trans-polyprenyl diphosphate + 4-hydroxybenzoate = a 4-hydroxy-3-(all-trans-polyprenyl)benzoate + diphosphate [RHEA:44504]
Member: 3-demethoxyubiquinol 3-hydroxylase (EC 1.14.99.60). Genes: COQ7 (CAALFM_C501290CA, A0A1D8PN46)
  a 5-methoxy-2-methyl-3-(all-trans-polyprenyl)benzene-1,4-diol + AH2 + O2 = a 3-demethylubiquinol + A + H2O [RHEA:50908]
Member: 2-methoxy-6-polyprenylphenol 4-hydroxylase (EC 1.14.15.46); 4-hydroxy-3-polyprenylbenzoate 5-hydroxylase (EC 1.14.15.45). Genes: COQ6 (CAALFM_C103550CA, Q5AHZ4)
  a 2-methoxy-6-(all-trans-polyprenyl)phenol + 2 reduced [2Fe-2S]-[ferredoxin] + O2 + 2 H(+) = a 2-methoxy-6-(all-trans-polyprenyl)benzene-1,4-diol + 2 oxidized [2Fe-2S]-[ferredoxin] + H2O [RHEA:81183]
  a 4-hydroxy-3-(all-trans-polyprenyl)benzoate + 2 reduced [2Fe-2S]-[ferredoxin] + O2 + 2 H(+) = a 3,4-dihydroxy-5-(all-trans-polyprenyl)benzoate + 2 oxidized [2Fe-2S]-[ferredoxin] + H2O [RHEA:81195]
Other members. Genes: CAALFM_CR09590WA (A0A1D8PU08)

Pathway: ubiquinone biosynthesis (cofactor biosynthesis) in Candida albicans SC5314.
